DTTP biosynthesis in Actinocatenispora thailandica

Class: Pyrimidine metabolism. Proteins placed by automatic annotation (unreviewed entries).

Member: thymidylate synthase (FAD) (EC 2.1.1.148). Genes: thyX (Athai_23880, A0A7R7DN99)
  dUMP + (6R)-5,10-methylene-5,6,7,8-tetrahydrofolate + NADPH + H(+) = dTMP + (6S)-5,6,7,8-tetrahydrofolate + NADP(+) [RHEA:29043]
